Protein homeostasis > protein quality control > cytosolic  Hsp70 chaperone system > nucleotide exchange factor (FES1)
Magnolia biondii, MapMan bin assignment (PLAZA 5.0)

Identifier: 19.1.5.3
Parent bin: Protein homeostasis > protein quality control > cytosolic  Hsp70 chaperone system

Genes assigned to this bin (2):
- MBI05_g38473_MAGBIO
- MBI05_g35626_MAGBIO
